L-lysine degradation via saccharopine pathway in Scandinavium goeteborgense

Class: Amino-acid degradation. Proteins placed by automatic annotation (unreviewed entries).

Sub-pathway: glutaryl-CoA from L-lysine
Step 6 of 6: dihydrolipoyllysine-residue succinyltransferase (EC 2.3.1.61). Genes: EC847_101832 (A0A4R6F0T2)
  N(6)-[(R)-dihydrolipoyl]-L-lysyl-[protein] + succinyl-CoA = N(6)-[(R)-S(8)-succinyldihydrolipoyl]-L-lysyl-[protein] + CoA [RHEA:15213]
